Organism: Nocardia terpenica. Proteins placed by automatic annotation (unreviewed entries).

Other members. Genes: AWN90_33410 (A0A164MNL0), AWN90_24885 (A0A164NGB1)

Pathway: hopanoid biosynthesis (secondary metabolite biosynthesis) in Nocardia terpenica.
